GDP-alpha-D-mannose biosynthesis in Coprinopsis marcescibilis

Class: Nucleotide-sugar biosynthesis. Proteins placed by automatic annotation (unreviewed entries).

Sub-pathway: alpha-D-mannose 1-phosphate from D-fructose 6-phosphate
Step 1 of 2: mannose-6-phosphate isomerase (EC 5.3.1.8). Genes: FA15DRAFT_683665 (A0A5C3KB06)
  D-mannose 6-phosphate = D-fructose 6-phosphate [RHEA:12356]
Step 2 of 2: phosphomannomutase (EC 5.4.2.8). Genes: FA15DRAFT_668302 (A0A5C3KYV5), FA15DRAFT_668303 (A0A5C3L0J8)
  alpha-D-mannose 1-phosphate = D-mannose 6-phosphate [RHEA:11140]
